Menaquinone biosynthesis in Halanaerobium kushneri

Class: Quinol/quinone metabolism. Proteins placed by automatic annotation (unreviewed entries).

Other members. Genes: SAMN05421834_10832 (A0A1N6VJK9), SAMN05421834_1114 (A0A1N6X6A9)
